# Vesicle trafficking > multi-pathway trafficking regulation > vesicle tethering > RAB-GTPase guanyl-nucleotide exchange

Organism: Glycine max
Source: MapMan bin assignment (MapMan store resource 533)

Vesicle trafficking > multi-pathway trafficking regulation > vesicle tethering > RAB-GTPase guanyl-nucleotide exchange > RAB-H1 GTPase nucleotide exchange factor (LOT) (2):
LOC100795634, LOC100812423

Identifier: 22.5.2.3
Parent bin: Vesicle trafficking > multi-pathway trafficking regulation > vesicle tethering
Child terms with annotated genes: Vesicle trafficking > multi-pathway trafficking regulation > vesicle tethering > RAB-GTPase guanyl-nucleotide exchange > RAB-H1 GTPase nucleotide exchange factor (LOT) (2)
